Organism: Paraglaciecola polaris LMG 21857. Proteins placed by automatic annotation (unreviewed entries).

Sub-pathway: phenylpyruvate from prephenate
Step 1 of 1: prephenate dehydratase (EC 4.2.1.51). Genes: pheA2 (GPLA_2356, K6ZAW9)
  prephenate + H(+) = 3-phenylpyruvate + CO2 + H2O [RHEA:21648]
Step 1 of 1: prephenate dehydratase (EC 4.2.1.51); chorismate mutase (EC 5.4.99.5). Genes: pheA (GPLA_0561, K6ZRJ9)
  prephenate + H(+) = 3-phenylpyruvate + CO2 + H2O [RHEA:21648]
  chorismate = prephenate [RHEA:13897]

Pathway: L-phenylalanine biosynthesis (amino-acid biosynthesis) in Paraglaciecola polaris LMG 21857.
